Pyrimidine catabolism in Bacillus testis DSM 101190
Subsystem of AGORA2 Bacillus testis DSM 101190, a genome-scale metabolic model of Bacillus testis DSM 101190, version 2.01. It holds 22 reactions and 24 genes.

- 2-Deoxy-5-hydroxymethylcytidine-5-diphosphate + ATP <-> 2-Deoxy-5-hydroxymethylcytidine-5-triphosphate + ADP in the cytosol. ATP:2-deoxy-5-hydroxymethylcytidine-5-diphosphate phosphotransferase, encoded by BN1765_RS12380.
- cytosine + Water + proton -> Ammonium + uracil in the cytosol. Cytosine Deaminase (EC 3.5.4.1), encoded by BN1765_RS04015.
- hydrogenphosphate + Uridine <-> alpha-D-Ribose 1-phosphate + uracil in the cytosol. Pyrimidine-Nucleoside Phosphorylase (Uracil) (EC 2.4.2.2, 2.4.2.3), encoded by BN1765_RS03710 or BN1765_RS13575.
- cytosine + alpha-D-Ribose 1-phosphate <-> Cytidine + hydrogenphosphate in the cytosol. pyrimidine nucleoside phosphorylase cytosine (EC 2.4.2.2), encoded by BN1765_RS13575 or BN1765_RS03710.
- Cytidine + Water + proton -> Ammonium + Uridine in the cytosol. Cytidine Deaminase (EC 3.5.4.5), encoded by BN1765_RS14540 or BN1765_RS03700.
- 5,6-dihydrouracil + Water -> N-carbamoyl-beta-alaninate + proton in the cytosol. Dihydropyrimidinase (5, 6-Dihydrouracil) (EC 3.5.2.2), encoded by BN1765_RS10315.
- N-carbamoyl-beta-alaninate + Water + 2 proton -> beta-alanine + Carbon dioxide + Ammonium in the cytosol. B-Ureidopropionase (EC 3.5.1.6), encoded by BN1765_RS10330.
- 5,6-dihydrothymine + Water -> 3-Ureidoisobutyrate + proton in the cytosol. Dihydropyrimidinase (Dihydrothymine) (EC 3.5.2.2), encoded by BN1765_RS10315.
- 3-Ureidoisobutyrate + Water + 2 proton -> D-3-Amino-isobutanoate + Carbon dioxide + Ammonium in the cytosol. Beta-Ureidopropionase (D-3-Amino-Isobutanoate Forming), encoded by BN1765_RS10330.
- dUTP + Water -> dUMP + proton + Diphosphate in the cytosol. DUTP Diphosphatase (EC 3.6.1.-, 3.6.1.23, 3.6.1.9), encoded by BN1765_RS09930.
- dUMP + Water -> Deoxyuridine + hydrogenphosphate in the cytosol. 5-Nucleotidase (dUMP) (EC 3.1.3.5, 3.1.3.89), encoded by (BN1765_RS07275 or BN1765_RS13180 or BN1765_RS18445 or BN1765_RS18460 or BN1765_RS16715 or BN1765_RS19865 or BN1765_RS13175 or BN1765_RS18640) or BN1765_RS07230.
- 5-Methylcytosine + Water + proton -> Ammonium + Thymine in the cytosol. 5-Methylcytosine aminohydrolase (EC 3.5.4.1), encoded by BN1765_RS04015.
- hydrogenphosphate + Thymidine <-> 2-Deoxy-D-ribose 1-phosphate + Thymine in the cytosol. Thymidine Phosphorylase (EC 2.4.2.2, 2.4.2.4), encoded by BN1765_RS03710 or BN1765_RS13575.
- CMP + Water -> Cytidine + hydrogenphosphate in the cytosol. 5-Nucleotidase (CMP) (EC 3.1.3.5, 3.1.3.91), encoded by (BN1765_RS13180 or BN1765_RS18445 or BN1765_RS07275 or BN1765_RS18640 or BN1765_RS13175 or BN1765_RS19865 or BN1765_RS16715 or BN1765_RS18460) or BN1765_RS07230.
- dTMP + Water -> hydrogenphosphate + Thymidine in the cytosol. 5-Nucleotidase (dTMP) (EC 3.1.3.35, 3.1.3.5, 3.1.3.89), encoded by (BN1765_RS18445 or BN1765_RS13180 or BN1765_RS07275 or BN1765_RS18640 or BN1765_RS13175 or BN1765_RS19865 or BN1765_RS16715 or BN1765_RS18460) or BN1765_RS07230.
- Water + P1,P4-Bis(5-uridyl) tetraphosphate; UppppU <-> 2 proton + UMP + UTP in the cytosol. P1,P4-Bis(5-nucleosyl)-tetraphosphate nucleotidohydrolase (EC 3.6.1.17), encoded by BN1765_RS06460.
- Water + UMP -> hydrogenphosphate + Uridine in the cytosol. 5-Nucleotidase (UMP) (EC 3.1.3.5), encoded by (BN1765_RS07275 or BN1765_RS18445 or BN1765_RS13180 or BN1765_RS18460 or BN1765_RS19865 or BN1765_RS16715 or BN1765_RS18640 or BN1765_RS13175) or BN1765_RS07230.
- 5,6-dihydrouracil + Nicotinamide adenine dinucleotide -> proton + Nicotinamide adenine dinucleotide - reduced + uracil in the cytosol. 5, 6-Dihydrouracil:NAD+ Oxidoreductase (EC 1.3.1.1), encoded by BN1765_RS10305 or BN1765_RS10310.
- dCMP + Water + proton -> dUMP + Ammonium in the cytosol. dCMP deaminase irreversible, encoded by BN1765_RS14680.
- Deoxycytidine + Water + proton -> Deoxyuridine + Ammonium in the cytosol. Deoxycytidine Deaminase (EC 3.5.4.5), encoded by BN1765_RS14540 or BN1765_RS03700.
- dCMP + Water -> Deoxycytidine + hydrogenphosphate in the cytosol. 5-Nucleotidase (dCMP) (EC 3.1.3.5, 3.1.3.89), encoded by (BN1765_RS18460 or BN1765_RS19865 or BN1765_RS16715 or BN1765_RS18640 or BN1765_RS13175 or BN1765_RS07275 or BN1765_RS13180 or BN1765_RS18445) or BN1765_RS18525 or BN1765_RS07230.
- ATP + Deoxycytidine -> ADP + dCMP + proton in the cytosol. ATP:Deoxycitidine 5-Phosphotransferase (EC 2.7.1.74), encoded by BN1765_RS01460.

Genes: BN1765_RS12380, BN1765_RS10330, BN1765_RS04015, BN1765_RS14540, BN1765_RS03700, BN1765_RS14680, BN1765_RS10315, BN1765_RS09930, BN1765_RS07275, BN1765_RS13180, BN1765_RS18445, BN1765_RS18460, BN1765_RS16715, BN1765_RS19865, BN1765_RS13175, BN1765_RS18640, BN1765_RS07230, BN1765_RS18525, BN1765_RS13575, BN1765_RS03710, BN1765_RS06460, BN1765_RS10305, BN1765_RS10310, BN1765_RS01460